Riboflavin biosynthesis in Streptomyces pristinaespiralis ATCC 25486

Class: Cofactor biosynthesis. Proteins placed by automatic annotation (unreviewed entries).

Sub-pathway: 2-hydroxy-3-oxobutyl phosphate from D-ribulose 5-phosphate
Step 1 of 1: 3,4-dihydroxy-2-butanone-4-phosphate synthase (EC 4.1.99.12); GTP cyclohydrolase II (EC 3.5.4.25). Genes: SSDG_03624 (B5HEN9)
  D-ribulose 5-phosphate = (2S)-2-hydroxy-3-oxobutyl phosphate + formate + H(+) [RHEA:18457]
  GTP + 4 H2O = 2,5-diamino-6-hydroxy-4-(5-phosphoribosylamino)-pyrimidine + formate + 2 phosphate + 3 H(+) [RHEA:23704]

Sub-pathway: 5-amino-6-(D-ribitylamino)uracil from GTP
Step 2 of 4: diaminohydroxyphosphoribosylaminopyrimidine deaminase (EC 3.5.4.26); 5-amino-6-(5-phosphoribosylamino)uracil reductase (EC 1.1.1.193). Genes: SSDG_03622 (B5HEN7)
  2,5-diamino-6-hydroxy-4-(5-phosphoribosylamino)-pyrimidine + H2O + H(+) = 5-amino-6-(5-phospho-D-ribosylamino)uracil + NH4(+) [RHEA:21868]
  5-amino-6-(5-phospho-D-ribitylamino)uracil + NADP(+) = 5-amino-6-(5-phospho-D-ribosylamino)uracil + NADPH + H(+) [RHEA:17845]

Sub-pathway: riboflavin from 2-hydroxy-3-oxobutyl phosphate and 5-amino-6-(D-ribitylamino)uracil
Step 1 of 2: 6,7-dimethyl-8-ribityllumazine synthase (EC 2.5.1.78). Genes: ribH (SSDG_03625, B5HEP0)
  (2S)-2-hydroxy-3-oxobutyl phosphate + 5-amino-6-(D-ribitylamino)uracil = 6,7-dimethyl-8-(1-D-ribityl)lumazine + phosphate + 2 H2O + H(+) [RHEA:26152]
